One subsystem of Path2Models BMID000000141278, a genome-scale metabolic model of Mesorhizobium opportunistum (strain LMG 24607 / HAMBI 3007 / WSM2075): 37 reactions and 45 genes.
The model assigns no subsystems; reactions are grouped by the KEGG pathway of their KEGG reaction, so a group may be only a fragment of its pathway. Arrows are two-way because the pipeline did not curate directions.

reaction | equation | compartment | EC | gene rule | PMID
Succinate-semialdehyde:NADP+ oxidoreductase | 2 H(+) + succinate(2-) + NADPH ⇌ 4-oxobutanoate + H2O + NADP(+) | intracellular | 1.2.1.16, 1.2.1.79 | Mesop_2912 or Mesop_3909 or Mesop_6246 or Mesop_6264 or MetaCyc_GH56_2945_MONOMER or MetaCyc_GH56_3948_MONOMER or MetaCyc_GH56_5993_MONOMER or MetaCyc_GH56_6308_MONOMER | -
5-carboxymethyl-2-hydroxymuconic-semialdehyde:NADP+ oxidoreductase | H(+) + H(+) + (3E)-5-oxopent-3-ene-1,2,5-tricarboxylate + NADPH ⇌ 5-Carboxymethyl-2-hydroxymuconic semialdehyde + H2O + NADP(+) | intracellular | 1.1.1.312, 1.2.1.45 | Mesop_0692 | -
5-carboxymethyl-2-hydroxymuconic-semialdehyde:NAD+ oxidoreductase | 2 H(+) + NADH(2-) + (3E)-5-oxopent-3-ene-1,2,5-tricarboxylate ⇌ 5-Carboxymethyl-2-hydroxymuconic semialdehyde + H2O + NAD(+) | intracellular | 1.1.1.312, 1.2.1.45, 1.2.1.60 | Mesop_0692 or MetaCyc_GH56_697_MONOMER | -
3,4-Dihydroxyphenylacetate:oxygen 2,3-oxidoreductase (decyclizing) | H(+) + 5-Carboxymethyl-2-hydroxymuconic semialdehyde ⇌ dioxygen + (3,4-dihydroxyphenyl)acetate | intracellular | 1.13.11.15 | - | -
4-hydroxyphenylacetate,NADH:oxygen oxidoreductase (3-hydroxylating) | H2O + (3,4-dihydroxyphenyl)acetate + NAD(+) ⇌ H(+) + NADH(2-) + dioxygen + 4-hydroxyphenylacetate | intracellular | 1.14.14.9 | Mesop_0688 | -
Succinate-semialdehyde:NAD+ oxidoreductase | 2 H(+) + NADH(2-) + succinate(2-) ⇌ 4-oxobutanoate + H2O + NAD(+) | intracellular | 1.2.1.16, 1.2.1.24 | Mesop_2912 or Mesop_3909 or Mesop_6246 or Mesop_6264 | -
3,4-dihydroxyphenylethyleneglycol:NAD+ oxidoreductase | 3,4-dihydroxyphenylethyleneglycol + NAD(+) ⇌ H(+) + NADH(2-) + 3,4-dihydroxymandelaldehyde | intracellular | 1.1.1.1 | Mesop_4083 or MetaCyc_GH56_6656_MONOMER | -
4-[(1R)-2-Amino-1-hydroxyethyl]-1,2-benzenediol:oxygen oxidoreductase(deaminating)(flavin-containing) | H(+) + H2O + dioxygen + noradrenaline ⇌ H(+) + NH4(+) + 3,4-dihydroxymandelaldehyde + hydrogen peroxide | intracellular | 1.4.3.4 | Mesop_1476 | -
4-[(1R)-1-Hydroxy-2-(methylamino)ethyl]-1,2-benzenediol:oxygen oxidoreductase(deaminating)(flavin-containing) | H2O + R-adrenaline + dioxygen ⇌ 3,4-dihydroxymandelaldehyde + hydrogen peroxide + methylammonium | intracellular | 1.4.3.4 | Mesop_1476 | -
3,4-Dihydroxymandelaldehyde:NAD+ oxidoreductase | H(+) + H(+) + NADH(2-) + 3,4-dihydroxymandelate ⇌ 3,4-dihydroxymandelaldehyde + H2O + NAD(+) | intracellular | 1.2.1.3, 1.2.1.5 | MetaCyc_GH56_2835_MONOMER or MetaCyc_GH56_3087_MONOMER or MetaCyc_GH56_6077_MONOMER or MetaCyc_GH56_6083_MONOMER | -
3-Hydroxyphenylacetate,NADH:oxygen oxidoreductase (3-hydroxylating) | H2O + (3,4-dihydroxyphenyl)acetate + NAD(+) ⇌ H(+) + NADH(2-) + 3-hydroxyphenylacetate + dioxygen | intracellular | 1.14.14.9 | Mesop_0688 | -
3-Methoxy-4-hydroxyphenylglycolaldehyde:NAD+ oxidoreductase | 2 H(+) + NADH(2-) + vanillylmandelate ⇌ 3-methoxy-4-hydroxyphenylglycolaldehyde + H2O + NAD(+) | intracellular | 1.2.1.3, 1.2.1.5 | MetaCyc_GH56_2835_MONOMER or MetaCyc_GH56_3087_MONOMER or MetaCyc_GH56_6077_MONOMER or MetaCyc_GH56_6083_MONOMER | -
L-Normetanephrine:oxygen oxidoreductase (deaminating) (copper-containing) | H2O + dioxygen + L-Normetanephrine ⇌ NH4(+) + 3-methoxy-4-hydroxyphenylglycolaldehyde + hydrogen peroxide | intracellular | 1.4.3.4 | Mesop_1476 | -
L-Metanephrine:oxygen oxidoreductase (deaminating) (flavin-containing) | H(+) + H2O + dioxygen + Metanephrine ⇌ H(+) + 3-methoxy-4-hydroxyphenylglycolaldehyde + hydrogen peroxide + methylammonium | intracellular | 1.4.3.4 | Mesop_1476 | -
4-(2-Aminoethyl)-1,2-benzenediol:oxygen oxidoreductase(deaminating)(flavin-containing) | H2O + dopamine + dioxygen ⇌ 3,4-dihydroxyphenylacetaldehyde + NH4(+) + hydrogen peroxide | intracellular | 1.4.3.21, 1.4.3.4, 1.4.3.6, 1.4.9.2 | Mesop_1476 | -
3,4-Dihydroxyphenylacetaldehyde:NAD+ oxidoreductase | 2 H(+) + NADH(2-) + (3,4-dihydroxyphenyl)acetate ⇌ 3,4-dihydroxyphenylacetaldehyde + H2O + NAD(+) | intracellular | 1.2.1.29, 1.2.1.3, 1.2.1.5 | MetaCyc_GH56_2835_MONOMER or MetaCyc_GH56_3087_MONOMER or MetaCyc_GH56_6077_MONOMER or MetaCyc_GH56_6083_MONOMER | -
4-Hydroxyphenylethanol:NAD+ oxidoreductase | H(+) + NADH(2-) + (4-hydroxyphenyl)acetaldehyde ⇌ 2-(4-hydroxyphenyl)ethanol + NAD(+) | intracellular | 1.1.1.1, 1.1.1.90 | MetaCyc_GH56_6656_MONOMER | -
3-Methoxytyramine:oxygen oxidoreductase (deaminating) (copper-containing) | H2O + 3-methoxytyramine + dioxygen ⇌ NH4(+) + hydrogen peroxide + (4-hydroxy-3-methoxyphenyl)acetaldehyde | intracellular | 1.4.3.4 | Mesop_1476 | -
Tyramine:oxygen oxidoreductase(deaminating)(flavin-containing) | H2O + dioxygen + tyramine ⇌ NH4(+) + hydrogen peroxide + (4-hydroxyphenyl)acetaldehyde | intracellular | 1.4.3.21, 1.4.3.22, 1.4.3.4, 1.4.3.6, 1.4.9.2 | Mesop_1476 | -
L-Tyrosine:oxygen oxidoreductase (deaminating) | H(+) + H2O + dioxygen + L-tyrosine zwitterion ⇌ H(+) + NH4(+) + 3-(4-hydroxyphenyl)pyruvate + hydrogen peroxide | intracellular | 1.4.3.2 | Mesop_1583 or Mesop_2388 or Mesop_2807 or Mesop_4526 or Mesop_5344 or Mesop_5953 | -
4-Hydroxyphenylpyruvate:oxygen oxidoreductase (hydroxylating,decarboxylating) | CO(2) + homogentisate ⇌ 3-(4-hydroxyphenyl)pyruvate + dioxygen | intracellular | 1.13.11.27 | Mesop_5013 or MetaCyc_GH56_5070_MONOMER | -
L-tyrosine:2-oxoglutarate aminotransferase | 2-oxoglutarate + L-tyrosine zwitterion ⇌ 3-(4-hydroxyphenyl)pyruvate + L-glutamate | intracellular | 2.6.1.1, 2.6.1.5, 2.6.1.57, 2.6.1.9 | Mesop_2388 or Mesop_2807 or Mesop_1583 or Mesop_5344 or Mesop_5953 or Mesop_4526 or MetaCyc_GH56_4573_MONOMER | -
L-tyrosine:pyruvate aminotransferase | pyruvate + L-tyrosine zwitterion ⇌ 3-(4-hydroxyphenyl)pyruvate + L-alanine zwitterion | intracellular | 2.6.1.58 | Mesop_1583 or Mesop_2388 or Mesop_2807 or Mesop_4526 or Mesop_5344 or Mesop_5953 | -
Homogentisate:oxygen 1,2-oxidoreductase (decyclizing) | H(+) + 4-maleylacetoacetate ⇌ homogentisate + dioxygen | intracellular | 1.13.11.5 | Mesop_5019 or MetaCyc_GH56_5076_MONOMER | -
3,4-dihydroxy-L-phenylalanine:oxygen oxidoreductase | 2 L-dopa zwitterion + dioxygen ⇌ 2 L-dopaquinone zwitterion + 2 H2O | intracellular | 1.10.3.-, 1.10.3.1, 1.14.18.1 | MetaCyc_GH56_2769_MONOMER | -
R03672 | L-Dopachrome + L-dopa zwitterion ⇌ L-dopaquinone zwitterion + leucodopachrome | intracellular | - | - | -
R02962 | H(+) + leucodopachrome ⇌ L-dopaquinone zwitterion | intracellular | - | - | -
1,2-Benzenediol:oxygen oxidoreductase | dioxygen + 2 L-tyrosine zwitterion ⇌ 2 L-dopa zwitterion | intracellular | 1.10.3.1, 1.14.18.1 | MetaCyc_GH56_2769_MONOMER | -
4-hydroxy-2-oxo-heptandioate succinate semialdehyde-lyase (pyruvate-forming) | 4-oxobutanoate + pyruvate ⇌ 4-hydroxy-2-ketopimelate | intracellular | 4.1.2.-, 4.1.2.n4 | Mesop_0110 or Mesop_4791 | -
R04895 | 2-oxohept-3-enedioate + H2O ⇌ 4-hydroxy-2-ketopimelate | intracellular | 4.2.1.- | Mesop_0695 or MetaCyc_GH56_700_MONOMER | -
R04131 | H2O + 2-Oxohept-3-enedioate ⇌ 4-hydroxy-2-ketopimelate | intracellular | 4.2.1.- | Mesop_0695 | -
3-Maleylpyruvate cis-trans-isomerase | 3-maleylpyruvate ⇌ 3-fumarylpyruvate | intracellular | 5.2.1.2, 5.2.1.4 | Mesop_3937 | -
3-fumarylpyruvate fumarylhydrolase | H2O + 3-fumarylpyruvate ⇌ H(+) + pyruvate + fumarate(2-) | intracellular | 3.7.1.-, 3.7.1.20, 3.7.1.5 | Mesop_3938 | -
4-fumarylacetoacetate fumarylhydrolase | H2O + 4-fumarylacetoacetate(2-) ⇌ H(+) + acetoacetate + fumarate(2-) | intracellular | 3.7.1.2 | Mesop_5017 or MetaCyc_GH56_699_MONOMER or MetaCyc_GH56_3977_MONOMER or MetaCyc_GH56_5074_MONOMER or MetaCyc_GH56_5443_MONOMER or MetaCyc_GH56_5761_MONOMER or MetaCyc_GH56_6688_MONOMER | -
5-Carboxymethyl-2-hydroxymuconate delta2,delta4-2-oxo,delta3-isomerase | (3E)-5-oxopent-3-ene-1,2,5-tricarboxylate ⇌ 5-Carboxy-2-oxohept-3-enedioate | intracellular | 5.3.3.10 | Mesop_0691 | -
R03674 | H(+) + L-Dopachrome ⇌ CO(2) + 5,6-dihydroxyindole | intracellular | 1.14.18.1 | - | -
4-Maleylacetoacetate cis-trans-isomerase | 4-maleylacetoacetate ⇌ 4-fumarylacetoacetate(2-) | intracellular | 5.2.1.2 | MetaCyc_GH56_3976_MONOMER | -

Genes: Mesop_5013, MetaCyc_GH56_5070_MONOMER, Mesop_2912, Mesop_3909, Mesop_6246, Mesop_6264, MetaCyc_GH56_2945_MONOMER, MetaCyc_GH56_3948_MONOMER, MetaCyc_GH56_5993_MONOMER, MetaCyc_GH56_6308_MONOMER, Mesop_1476, Mesop_4083, MetaCyc_GH56_6656_MONOMER, Mesop_3937, Mesop_5019, MetaCyc_GH56_5076_MONOMER, Mesop_0688, Mesop_2388, Mesop_2807, Mesop_1583, Mesop_5344, Mesop_5953, Mesop_4526, MetaCyc_GH56_4573_MONOMER, Mesop_0691, Mesop_0695, MetaCyc_GH56_700_MONOMER, Mesop_0110, Mesop_4791, Mesop_0692, MetaCyc_GH56_697_MONOMER, Mesop_5017, MetaCyc_GH56_699_MONOMER, MetaCyc_GH56_3977_MONOMER, MetaCyc_GH56_5074_MONOMER, MetaCyc_GH56_5443_MONOMER, MetaCyc_GH56_5761_MONOMER, MetaCyc_GH56_6688_MONOMER, Mesop_3938, MetaCyc_GH56_2835_MONOMER, MetaCyc_GH56_3087_MONOMER, MetaCyc_GH56_6077_MONOMER, MetaCyc_GH56_6083_MONOMER, MetaCyc_GH56_3976_MONOMER, MetaCyc_GH56_2769_MONOMER

Subsystem: Tyrosine metabolism